Protein translocation > mitochondrion > outer mitochondrion membrane TOM translocation system > component Tom40
Lotus japonicus, MapMan bin assignment (PLAZA 5.0)

Identifier: 23.2.1.6
Parent bin: Protein translocation > mitochondrion > outer mitochondrion membrane TOM translocation system

Genes assigned to this bin (1):
- Lj4g0016304
